Type II secretion/Type IV pili in Temperatibacter marinus NBRC 110045

Genome GCF_031598375.1 (Alphaproteobacteria); 2 of 27 orthologous groups present.

- PilF, Type IV pilus assembly pilotin PilF, contains TPR repeats (COG3063): QGN29_RS00350 (WP_310798650.1, 410 aa), QGN29_RS05790 (WP_310799747.1, 673 aa), QGN29_RS05865 (WP_310799762.1, 660 aa), QGN29_RS10730 (WP_310797856.1, 655 aa), QGN29_RS11095 (WP_310797929.1, 533 aa)
- PilJ, PilJ domain of type IV pilus chemoreceptor PilJ (COG6004): QGN29_RS08600 (WP_310797446.1, 754 aa)
Not found in this genome: EpsS (COG6003), FimT (COG4970), GspC (COG3031), GspD (COG1450), GspE (COG2804), GspF (COG1459), GspL (COG4972), GspM (COG3166), GspN (COG6001), GspO (COG1989), GspO (COG2165), GspS (COG6002), ComE (COG4796), PulJ (COG4795), PilO (COG3167), FimV (COG3170), PilA (COG4969), PilE (COG4968), PilT (COG2805), PilV (COG4967), PilW (COG4966), PilX (COG4726), PilY1 (COG3419), PilX2 (COG6006), PilY2 (COG6005)
